# RNA processing > pre-mRNA splicing > U2-type-intron-specific major spliceosome > U1 small nuclear ribonucleoprotein particle (snRNP) > accessory protein activities > pre-mRNA-processing protein (LUC7)

Organism: Salvia bowleyana
Source: MapMan bin assignment (PLAZA 5.0)

Genes assigned to this bin (3):
- SalBow1G8230
- SalBow2G0907
- SalBow6G2550

Identifier: 16.2.1.1.5.2
Parent bin: RNA processing > pre-mRNA splicing > U2-type-intron-specific major spliceosome > U1 small nuclear ribonucleoprotein particle (snRNP) > accessory protein activities
